MapMan bin: Protein biosynthesis > ribosome biogenesis > small ribosomal subunit (SSU) > SSU proteome > component RPS17
Species: Hordeum vulgare
Database: MapMan bin assignment (PLAZA 5.0)
Identifier: 17.1.3.1.19
Parent bin: Protein biosynthesis > ribosome biogenesis > small ribosomal subunit (SSU) > SSU proteome

Genes assigned to this bin (1):
- Horvu_MOREX_1H01G264800
